# Cell cycle organisation > cytokinesis > cell-plate formation > alpha-AURORA kinase activator (TPXL2/3)

Organism: Helianthus annuus
Source: MapMan bin assignment (PLAZA 5.0)

Genes assigned to this bin (2):
- HanXRQChr02g0047681
- HanXRQChr09g0246771

Identifier: 13.4.2.2
Parent bin: Cell cycle organisation > cytokinesis > cell-plate formation
